Organism: Homo sapiens
Evidence: text mining, prediction, high-throughput screens or automatic expansion of pathway diagrams; not curated as such by hand

Text-mined or predicted regulation:
- HIF1A (Hypoxia-inducible factor 1-alpha) regulates transcription of [this gene product] [HTRIdb, PAZAR, DoRothEA confidence D; PMID 19828020]
- Transcription factors without a cited paper, each regulates transcription of [this gene product]: ARID2, ATF2, CTCFL, CXXC4, E2F1, E2F6, ETV4, KLF9, MNT, MYCN, NANOG, POU5F1, SOX13, SOX6, SP4, TBP, TCF7L2, YY1, ZFX, ZNF639, ZNF740 [ReMap, DoRothEA confidence D]; CEBPA, ETS1, FOXP1, GATA2, HNF4A, MITF, PRDM14, STAT1, TFAP2C, ZNF263 [PAZAR, DoRothEA confidence D]; E2F4, EGR1 [PAZAR, ReMap, DoRothEA confidence B]; MYC [ENCODE-proximal]; NR2C2 [HOCOMOCO, JASPAR, ReMap, DoRothEA confidence C]

Target: SKIDA1
Identifier: Q1XH10
Protein name: SKI/DACH domain-containing protein 1